Pathway: Ribosome - Bacillus mycoides WSBC 10204
KEGG pathway bww03010
Organism: Bacillus mycoides WSBC 10204 (Prokaryotes > Bacteria > Bacilli > Bacillus)
The steps and any description are KEGG's general ones. This genome's genes are matched to them by orthology.
Class: Genetic Information Processing > Translation

Genes:
bwei_5089: 16S ribosomal RNA [K01977]
bwei_5085: 23S ribosomal RNA [K01980]
bwei_5081: 5S ribosomal RNA [K01985]
bwei_5084: 5S ribosomal RNA [K01985]
bwei_5101: 5S ribosomal RNA [K01985]
bwei_5103: 5S ribosomal RNA [K01985]
bwei_5302: 5S ribosomal RNA [K01985]
bwei_5581: 5S ribosomal RNA [K01985]
rpsA (bwei_3495): Ribosomal protein S1 [K02945]
rpsB (bwei_1130): ribosomal protein S2 [K02967]
rpsC (bwei_5620): ribosomal protein S3 [K02982]
rpsD (bwei_0236): ribosomal protein S4 [K02986]
rpsE (bwei_5631): ribosomal protein S5 [K02988]
rpsF (bwei_4298): ribosomal protein S6 [K02990]
rpsG (bwei_5609): ribosomal protein S7 [K02992]
rpsH (bwei_5628): 30S ribosomal protein S8 [K02994]
rpsI (bwei_5648): 30S ribosomal protein S9 [K02996]
rpsJ (bwei_5613): ribosomal protein S10 [K02946]
rpsK (bwei_5640): 30S ribosomal protein S11 [K02948]
rpsL (bwei_5608): ribosomal protein S12 [K02950]
rpsM (bwei_5639): 30S ribosomal protein S13 [K02952]
rpsN1 (bwei_5627): 30S ribosomal protein S14 [K02954]
rpsO (bwei_1149): ribosomal protein S15 [K02956]
rpsP (bwei_1113): ribosomal protein S16 [K02959]
rpsQ (bwei_5623): 30S ribosomal protein S17 [K02961]
rpsR (bwei_4300): ribosomal protein S18 [K02963]
rpsS (bwei_5618): ribosomal protein S19 [K02965]
rpsT (bwei_0613): ribosomal protein S20 [K02968]
rpsU (bwei_0626): ribosomal protein S21 [K02970]
rplA (bwei_5601): ribosomal protein L1 [K02863]
rplB (bwei_5617): ribosomal protein L2 [K02886]
rplC (bwei_5614): 50S ribosomal protein L3 [K02906]
rplD (bwei_5615): 50S ribosomal protein L4 [K02926]
rplE (bwei_5626): 50S ribosomal protein L5 [K02931]
rplF (bwei_5629): ribosomal protein L6 [K02933]
rplGB (bwei_5607): ribosome-associated protein L7Ae-like protein [K07590]
rplI (bwei_4303): ribosomal protein L9 [K02939]
rplJ (bwei_5602): 50S ribosomal protein L10 [K02864]
rplK (bwei_5600): ribosomal protein L11 [K02867]
rplL (bwei_5603): ribosomal protein L7/L12 [K02935]
rplM (bwei_5647): ribosomal protein L13 [K02871]
rplN (bwei_5624): ribosomal protein L14 [K02874]
rplO (bwei_5633): ribosomal protein L15 [K02876]
rplP (bwei_5621): ribosomal protein L16 [K02878]
rplQ (bwei_5642): ribosomal protein L17 [K02879]
rplR (bwei_5630): ribosomal protein L18 [K02881]
rplS (bwei_1117): ribosomal protein L19 [K02884]
rplT (bwei_0321): ribosomal protein L20 [K02887]
rplU (bwei_0496): ribosomal protein L21 [K02888]
rplV (bwei_5619): ribosomal protein L22 [K02890]
rplW (bwei_5616): 50S ribosomal protein L23 [K02892]
rplX (bwei_5625): ribosomal protein L24 [K02895]
rpmA (bwei_0498): ribosomal protein L27 [K02899]
rpmB (bwei_1099): ribosomal protein L28 [K02902]
rpmC (bwei_5622): ribosomal protein L29 [K02904]
rpmD (bwei_5632): ribosomal protein L30 [K02907]
rpmF (bwei_1031): ribosomal protein L32 [K02911]
rpmG (bwei_0670): ribosomal protein L33 [K02913]
rpmH (bwei_4284): ribosomal protein L34 [K02914]
rpmI (bwei_0320): ribosomal protein L35 [K02916]
rpmJ (bwei_5638): ribosomal protein L36 [K02919]
